Prostaglandin biosynthesis in Zingiber officinale

Class: Lipid metabolism. Proteins placed by automatic annotation (unreviewed entries).

Member: prostaglandin-E synthase (EC 5.3.99.3). Genes: ZIOFF_039808 (A0A8J5G7I3)
  prostaglandin H2 = prostaglandin E2 [RHEA:12893]
  prostaglandin H2 = (12S)-hydroxy-(5Z,8E,10E)-heptadecatrienoate + malonaldehyde [RHEA:48644]
